Organism: Pseudoduganella guangdongensis. Proteins placed by automatic annotation (unreviewed entries).

Other members. Genes: nirB (GTP41_01140, A0A6N9HCW5)

Pathway: nitrate reduction (assimilation) (nitrogen metabolism) in Pseudoduganella guangdongensis.
